Pathway: Alanine, aspartate and glutamate metabolism - Nosocomiicoccus massiliensis
KEGG pathway nmy00250
Organism: Nosocomiicoccus massiliensis (Prokaryotes > Bacteria > Bacilli > Nosocomiicoccus)
Projected from a reference pathway through KEGG orthologs, so not all of it need apply to this organism.
Class: Metabolism > Amino acid metabolism

## Reactions
  L-Glutamate <=> Ammonia + 2-Oxoglutarate. L-Glutamate + NAD+ + H2O <=> 2-Oxoglutarate + Ammonia + NADH + H+ (R00243, EC 1.4.1.2). Catalysed by glutamate dehydrogenase: CJ229_000655.
  L-Glutamine => 5-Phosphoribosylamine. 5-Phosphoribosylamine + Diphosphate + L-Glutamate <=> L-Glutamine + 5-Phospho-alpha-D-ribose 1-diphosphate + H2O (R01072, EC 2.4.2.14). Catalysed by amidophosphoribosyltransferase: purF (CJ229_007390).
  (S)-1-Pyrroline-5-carboxylate <=> L-Glutamate. (S)-1-Pyrroline-5-carboxylate + NAD+ + 2 H2O <=> L-Glutamate + NADH + H+ (R00707, EC 1.2.1.88). Catalysed by 1-pyrroline-5-carboxylate dehydrogenase: pruA (CJ229_008335).
  (S)-1-Pyrroline-5-carboxylate <=> L-Glutamate. (S)-1-Pyrroline-5-carboxylate + NADP+ + 2 H2O <=> L-Glutamate + NADPH + H+ (R00708, EC 1.2.1.88). Catalysed by 1-pyrroline-5-carboxylate dehydrogenase: pruA.
  Pyruvate => L-Alanine. L-Alanine + NAD+ + H2O <=> Pyruvate + Ammonia + NADH + H+ (R00396, EC 1.4.1.1). Catalysed by alanine dehydrogenase: ald (CJ229_002690).
  L-Aspartate <=> Oxaloacetate. L-Aspartate + 2-Oxoglutarate <=> Oxaloacetate + L-Glutamate (R00355, EC 2.6.1.1). Catalysed by aspartate aminotransferase: CJ229_002040.
  L-Aspartate => Fumarate. L-Aspartate <=> Fumarate + Ammonia (R00490, EC 4.3.1.1). Catalysed by aspartate ammonia-lyase: aspA (CJ229_005200).
  L-Aspartate => N6-(1,2-Dicarboxyethyl)-AMP. GTP + IMP + L-Aspartate <=> GDP + Orthophosphate + N6-(1,2-Dicarboxyethyl)-AMP (R01135, EC 6.3.4.4). Catalysed by adenylosuccinate synthase: CJ229_006315.
  N6-(1,2-Dicarboxyethyl)-AMP => Fumarate. N6-(1,2-Dicarboxyethyl)-AMP <=> Fumarate + AMP (R01083, EC 4.3.2.2). Catalysed by adenylosuccinate lyase: purB (CJ229_004125).
  L-Aspartate => N-Carbamoyl-L-aspartate. Carbamoyl phosphate + L-Aspartate <=> Orthophosphate + N-Carbamoyl-L-aspartate (R01397, EC 2.1.3.2). Catalysed by aspartate carbamoyltransferase catalytic subunit: CJ229_000295.

## Compounds on the reference map, across all species
Ammonia; Pyruvate; L-Glutamate; 2-Oxoglutarate; Oxaloacetate; L-Alanine; Succinate; L-Aspartate; L-Glutamine; Fumarate; L-Asparagine; Citrate; Carbamoyl phosphate; Succinate semialdehyde; 4-Aminobutanoate; D-Glucosamine 6-phosphate; D-Aspartate; N-Carbamoyl-L-aspartate; 2-Oxoglutaramate; N-Acetyl-L-aspartate; 2-Oxosuccinamate; 5-Phosphoribosylamine; N-(L-Arginino)succinate; N6-(1,2-Dicarboxyethyl)-AMP; (S)-1-Pyrroline-5-carboxylate; N-Acetylaspartylglutamate; beta-Citryl-L-glutamate; N-Acetylaspartylglutamylglutamate

## Related pathways
  Glycolysis / Gluconeogenesis; Citrate cycle (TCA cycle); Arginine biosynthesis; Purine metabolism; Pyrimidine metabolism; Glycine, serine and threonine metabolism; Monobactam biosynthesis; Lysine biosynthesis; Arginine and proline metabolism; Histidine metabolism; Cyanoamino acid metabolism; D-Amino acid metabolism; Glutathione metabolism; Amino sugar and nucleotide sugar metabolism; Pyruvate metabolism; Glyoxylate and dicarboxylate metabolism; Butanoate metabolism; Nicotinate and nicotinamide metabolism; Pantothenate and CoA biosynthesis; Porphyrin metabolism; Nitrogen metabolism
